Regulon: 940484 targets
Species: Arabidopsis lyrata
Database: PlantRegMap
Method: promoter scan with the factor's binding motif, no further support

Genes with the motif in their promoter (1218):
311240, 311385, 311407, 311471, 311921, 312524, 312551, 312565, 312610, 312706, 312915, 313001, 313201, 313907, 313911, 314194, 314259, 314363, 314419, 314546, 314711, 314716, 314880, 314892, 315228,
315978, 316160, 316417, 316675, 316771, 316895, 316923, 317083, 317260, 317819, 317863, 317879, 318019, 318360, 318430, 318490, 318525, 318670, 318838, 319110, 319369, 319606, 320274, 320377, 320428,
320449, 321463, 321616, 321803, 321975, 322004, 322168, 322437, 322682, 322874, 323049, 323079, 323132, 323150, 323305, 323436, 323593, 323632, 324326, 324343, 324444, 324483, 324506, 324510, 324619,
324620, 325049, 325092, 325389, 325645, 326109, 326988, 327082, 327335, 327595, 327689, 328350, 328551, 328861, 329014, 329065, 329150, 329500, 330033, 330314, 330332, 330485, 330566, 330954, 331140,
331146, 331822, 331872, 332063, 332123, 332145, 332347, 333020, 333130, 333410, 333455, 334683, 334713, 334946, 335467, 336460, 336644, 336728, 336990, 337140, 337391, 337408, 337708, 337888, 338156,
338900, 339396, 340509, 340556, 340760, 340860, 340891, 341402, 342253, 342288, 342434, 342596, 342733, 342794, 342926, 343136, 343360, 343407, 343789, 343972, 344468, 344798, 345344, 345628, 346658,
346994, 347211, 347223, 347926, 348023, 348104, 348673, 349113, 349416, 352442, 352593, 353278, 353505, 353556, 353787, 355133, 355983, 356188, 356189, 356475, 356488, 356638, 357142, 357202, 357356,
357471, 358384, 359027, 359313, 470231, 470345, 470473, 470554, 470644, 470808, 470916, 471048, 471080, 471135, 471173, 471257, 471293, 471355, 471399, 471435, 471741, 471761, 471787, 471810, 471824,
471852, 471935, 471937, 471979, 472042, 472055, 472168, 472214, 472249, 472290, 472419, 472433, 472456, 472471, 472499, 472513, 472583, 472595, 472779, 472794, 472822, 472884, 472978, 472998, 473025,
473050, 473072, 473223, 473232, 473259, 473263, 473475, 473497, 473518, 473529, 473537, 473574, 473675, 473681, 473799, 473823, 473858, 473860, 473883, 473892, 474113, 474228, 474268, 474478, 474531,
474535, 474658, 474734, 474752, 474815, 474855, 474873, 475030, 475243, 475244, 475253, 475277, 475282, 475434, 475449, 475492, 475527, 475589, 475727, 475729, 475772, 475805, 475942, 475982, 476011,
476341, 476363, 476385, 476397, 476398, 476408, 476437, 476492, 476540, 476789, 476825, 476826, 476839, 476840, 476891, 476892, 476907, 476918, 477194, 477295, 477298, 477341, 477342, 477366, 477525,
477569, 477591, 477763, 477797, 477806, 477808, 477888, 477922, 478122, 478124, 478165, 478272, 478299, 478301, 478437, 478451, 478469, 478626, 478636, 478650, 478718, 478759, 478828, 478855, 479012,
479110, 479115, 479191, 479220, 479237, 479334, 479354, 479365, 479372, 479387, 479408, 479420, 479485, 479525, 479577, 479607, 479629, 479668, 479715, 479725, 479744, 479964, 479968, 480044, 480071,
480240, 480276, 480397, 480519, 480534, 480621, 480622, 480677, 480688, 480740, 480748, 480820, 480862, 480909, 481035, 481108, 481172, 481190, 481323, 481325, 481375, 481390, 481405, 481471, 481505,
481584, 481701, 481708, 481731, 481735, 481771, 481852, 481860, 482034, 482061, 482083, 482111, 482233, 482264, 482284, 482315, 482417, 482422, 482480, 482510, 482539, 482546, 482548, 482606, 482609,
482625, 482652, 482684, 482764, 482767, 482844, 482892, 482993, 483096, 483135, 483136, 483156, 483226, 483285, 483435, 483445, 483451, 483474, 483498, 483568, 483605, 483647, 483782, 483845, 483878,
483964, 484074, 484111, 484214, 484396, 484397, 484506, 484554, 484586, 484606, 484709, 484866, 484888, 484959, 485009, 485080, 485090, 485094, 485118, 485165, 485189, 485224, 485379, 485419, 485496,
485497, 485498, 485503, 485541, 485612, 485641, 485693, 485868, 485881, 485952, 485995, 486082, 486134, 486142, 486143, 486216, 486231, 486315, 486329, 486380, 486450, 486462, 486548, 486566, 486567,
486596, 486615, 486705, 486755, 486776, 486966, 487092, 487148, 487251, 487303, 487407, 487414, 487416, 487429, 487431, 487448, 487475, 487574, 487587, 487697, 487733, 487831, 487844, 487938, 488150,
488154, 488159, 488330, 488338, 488346, 488362, 488442, 488460, 488576, 488583, 488595, 488600, 488617, 488674, 488784, 488918, 489031, 489094, 489110, 489176, 489258, 489351, 489360, 489376, 489433,
489514, 489654, 489689, 489963, 490024, 490180, 490214, 490257, 490278, 490371, 490404, 490411, 490419, 490580, 490595, 490668, 490673, 490697, 490872, 490888, 490927, 490928, 491015, 491019, 491071,
491087, 491088, 491144, 491165, 491167, 491296, 491320, 491350, 491431, 491433, 491441, 491487, 491547, 491573, 491676, 491691, 491805, 491806, 491869, 491985, 491996, 492004, 492076, 492087, 492088,
492099, 492147, 492225, 492250, 492310, 492372, 492441, 492480, 492509, 492522, 492527, 492639, 492664, 492718, 492798, 492851, 493003, 493082, 493118, 493126, 493247, 493341, 493365, 493425, 493544,
493562, 493576, 493578, 493700, 493813, 493820, 493847, 493936, 493981, 493988, 494010, 494159, 494166, 494179, 494186, 494214, 494215, 494231, 494280, 494298, 494306, 494309, 494325, 494356, 494429,
494436, 494600, 494609, 494637, 495016, 495040, 495199, 495315, 495344, 495398, 495495, 495510, 495698, 495770, 496094, 496146, 496189, 496196, 496203, 496275, 496340, 496372, 496456, 496464, 496549,
496603, 496629, 496670, 496695, 496707, 496768, 496813, 496862, 496910, 497125, 497233, 497264, 497387, 497430, 497529, 887530, 887552, 887595, 887835, 888757, 888778, 889070, 889105, 889155, 889289,
889656, 889902, 890173, 890395, 890843, 890876, 891050, 891369, 891418, 891750, 891774, 892159, 892272, 892301, 892422, 892670, 892702, 892851, 893513, 893685, 893690, 894141, 894200, 894896, 894898,
895020, 895098, 895113, 895126, 895204, 895772, 895886, 896182, 896262, 896340, 896359, 896603, 896627, 896806, 896827, 896873, 896948, 896989, 897135, 897179, 898070, 898261, 898672, 899272, 899513,
899595, 899647, 899831, 899853, 899961, 899984, 900004, 900187, 900188, 900537, 900551, 900758, 900951, 901133, 901267, 901275, 901330, 901342, 901375, 901618, 901830, 901916, 901939, 901997, 902409,
903004, 903098, 903132, 903319, 903441, 903443, 903601, 904752, 904991, 905070, 905201, 905490, 905600, 905719, 905913, 906088, 906092, 906113, 906165, 906767, 906822, 906831, 907017, 907221, 907271,
907410, 907487, 907494, 907730, 907781, 907841, 907924, 907950, 907989, 907996, 908054, 908056, 908241, 908288, 908693, 908768, 908904, 908905, 909539, 909985, 910058, 910140, 910238, 910315, 910343,
910917, 910974, 911175, 911478, 911649, 911678, 911769, 911872, 912037, 912174, 912175, 912406, 912622, 912939, 913089, 913208, 913416, 913428, 913701, 913773, 914114, 914405, 914555, 914618, 914646,
914792, 914824, 914880, 915127, 915136, 915377, 915450, 915481, 915521, 915601, 915660, 915903, 915915, 915917, 915964, 916257, 916538, 916842, 916924, 916927, 917192, 917332, 917464, 917467, 917525,
917927, 918055, 918530, 918628, 918722, 918815, 918858, 919034, 919050, 919306, 919473, 919517, 919773, 919857, 919991, 920084, 920128, 920164, 920165, 920201, 920317, 920436, 920650, 920718, 920808,
920871, 921026, 921027, 921069, 921070, 921142, 921175, 921679, 921768, 921841, 921873, 922068, 922273, 922589, 922615, 922616, 922624, 922626, 922941, 923038, 923070, 923155, 923241, 923242, 923282,
923385, 923452, 923568, 923569, 923570, 923588, 923609, 923668, 923702, 923802, 924009, 924151, 924214, 924475, 924666, 924669, 924676, 924712, 924783, 924862, 925042, 925084, 925110, 925265, 925471,
925507, 925541, 925774, 925909, 925969, 925998, 926050, 926547, 926633, 926634, 926659, 926700, 927326, 927328, 927520, 927538, 927555, 927559, 927560, 927561, 927651, 927688, 927706, 927786, 927847,
927861, 928063, 928133, 928299, 928310, 928343, 928483, 928535, 928617, 928678, 928709, 928844, 928978, 929022, 929072, 929448, 929476, 929484, 929632, 929682, 929762, 929790, 929797, 929939, 930258,
930286, 930393, 930438, 930584, 930737, 930776, 931273, 931277, 931350, 931379, 931425, 931532, 931690, 931702, 931747, 931769, 931890, 931954, 932036, 932042, 932085, 932171, 932215, 932268, 932498,
932560, 932569, 932570, 932624, 932653, 932741, 932898, 933067, 933190, 933309, 933351, 933494, 933555, 933676, 933689, 933747, 933765, 933824, 933856, 933887, 933932, 934048, 934090, 934108, 934121,
934191, 934210, 934215, 934443, 934539, 934591, 934637, 934750, 934902, 934938, 935131, 935133, 935148, 935224, 935396, 935434, 935481, 935743, 935776, 935955, 935995, 936067, 936095, 936169, 936327,
936365, 936451, 936523, 936540, 936602, 936640, 936672, 936784, 936950, 937074, 937131, 937168, 937199, 937567, 937728, 937864, 937867, 937994, 937996, 938084, 938116, 938134, 938189, 938486, 938506,
938559, 938560, 938592, 938716, 938735, 938852, 938922, 938970, 938998, 939011, 939070, 939095, 939118, 939384, 939486, 939666, 939718, 939719, 939745, 939759, 939849, 939865, 940096, 940170, 940333,
940383, 940427, 940449, 940499, 940514, 940588, 940783, 940838, 940891, 941044, 941131, 941399, 941565, 941712, 941843, 941868, 941909, 942073, 942174, 942420, 942435, 942558, 942763, 942861, 942876,
943050, 943132, 943165, 943294, 943308, 943314, 943408, 943542, 943572, 943669, 943753, 943833, 943871, 944007, 944034, 944631, 944635, 944802, 944866, 944869, 945078, 945083, 945103, 945247, 945290,
945448, 945946, 946167, 946330, 946407, 946460, 946464, 946520, 946673, 946685, 946935, 947157, 947235, 947274, 947275, 947282, 947329, 947758, 947885, 948161, 948231, 948265, 948427, 948458, 948530,
948538, 948543, 948806, 948892, 948913, 948939, 948990, 949018, 949060, 949525, 949548, 949585, 949708, 949957, 950201, 950264, 950304, 950444, 950476, 950510, 950645, 950730, 950731, 950770, 950944,
950951, 951108, 951486, 951522, 951543, 951610, 951624, 951803, 951958, 951993, 952082, 952138, 952278, 952299, 952424, 952513, 952586, 952620
